One subsystem of ecModel_batch_curated (Yeast-Species-GEMs, ec_Eremothecium_sinecaudum_GEM), a genome-scale metabolic model of Eremothecium sinecaudum: 30 reactions and 30 genes.

reaction | equation | compartment | EC | gene rule | PMID
alpha-glucosidase | H2O + maltose => 2 D-glucose | cytoplasm | 3.2.1.10, 3.2.1.20 | MAL32 or IMA1 or MAL12 or IMA3 or IMA4 | -
hexokinase (D-glucose:ATP) (No1) | ATP + D-glucose + 4.9781e-06 prot_A0A0X8HVU3 => ADP + D-glucose 6-phosphate + H+ | cytoplasm | - | - | -
phosphoglucomutase | D-glucose 6-phosphate => D-glucose 1-phosphate | cytoplasm | 5.4.2.2 | PGM2 or AW171_hschr2397 | -
phosphoglucomutase (reversible) | D-glucose 1-phosphate => D-glucose 6-phosphate | cytoplasm | 5.4.2.2 | PGM2 or AW171_hschr2397 | -
alpha,alpha-trehalose-phosphate synthase (UDP-forming) (arm) | D-glucose 6-phosphate + UDP-D-glucose => pmet_r_0195 | cytoplasm | - | (TPS1 and TPS2 and TSL1) or (TPS1 and TPS2 and TPS3) | -
alpha,alpha-trehalose-phosphate synthase (UDP-forming) (No1) | pmet_r_0195 + 3.8052e-05 prot_A0A0X8HVR7 + 3.8052e-05 prot_A0A109UWG6 + 3.8052e-05 prot_A0A120K2Q0 => alpha,alpha-trehalose 6-phosphate + H+ + UDP | cytoplasm | - | TPS1 and TPS2 and TSL1 | -
trehalose-phosphatase (arm) | alpha,alpha-trehalose 6-phosphate + H2O => pmet_r_1051 | cytoplasm | - | (TPS1 and TPS2 and TSL1) or (TPS1 and TPS2 and TPS3) | -
trehalose-phosphatase (No1) | 3.8052e-05 prot_A0A0X8HVR7 + 3.8052e-05 prot_A0A109UWG6 + 3.8052e-05 prot_A0A120K2Q0 + pmet_r_1051 => phosphate + trehalose | cytoplasm | - | TPS1 and TPS2 and TSL1 | -
alpha,alpha-trehalase | H2O + trehalose => 2 D-glucose | cytoplasm | 3.2.1.28 | NTH1 | -
trehalose-phosphatase (No2) | 3.8052e-05 prot_A0A109UWG6 + 3.8052e-05 prot_A0A120K2Q0 + pmet_r_1051 => phosphate + trehalose | cytoplasm | - | TPS1 and TPS2 | -
alpha,alpha-trehalose-phosphate synthase (UDP-forming) (No2) | pmet_r_0195 + 3.8052e-05 prot_A0A109UWG6 + 3.8052e-05 prot_A0A120K2Q0 => alpha,alpha-trehalose 6-phosphate + H+ + UDP | cytoplasm | - | TPS1 and TPS2 | -
glucose-6-phosphate isomerase (No1) | D-glucose 6-phosphate + 2.7778e-07 prot_A0A0X8HSU0 => D-fructose 6-phosphate | cytoplasm | - | PGI1 | -
glucose-6-phosphate isomerase (reversible) (No1) | D-fructose 6-phosphate + 4.2735e-07 prot_A0A0X8HSU0 => D-glucose 6-phosphate | cytoplasm | - | PGI1 | -
UTP-glucose-1-phosphate uridylyltransferase (No1) | D-glucose 1-phosphate + H+ + UTP + 2.9728e-06 prot_A0A120K2Q2 => diphosphate + UDP-D-glucose | cytoplasm | - | AW171_hschr74289 | -
1,3-beta-glucan synthase (arm) | UDP-D-glucose => pmet_r_0005 | cytoplasm | - | GSC2 or FKS3 or (FKS1 and ELO2) | -
1,3-beta-glucan synthase (No1) | pmet_r_0005 [cytoplasm] + 2.0129e-05 prot_A0A0X8HUN3 [cytoplasm] => (1->3)-beta-D-glucan [cell envelope] + H+ [cytoplasm] + UDP [cytoplasm] | several | - | GSC2 | -
1,3-beta-glucan synthase (No2) | pmet_r_0005 [cytoplasm] + 2.0129e-05 prot_A0A120K1P1 [cytoplasm] => (1->3)-beta-D-glucan [cell envelope] + H+ [cytoplasm] + UDP [cytoplasm] | several | - | ELO2 | -
glycogen (starch) synthase (No1) | H2O + UDP-D-glucose + 6.1387e-07 prot_A0A0X8HUV8 => glycogen + H+ + UDP | cytoplasm | - | GSY1 | -
glucan 1,4-alpha-glucosidase | glycogen + H2O => D-glucose | cytoplasm | 2.4.1.25, 3.2.1.33 | GDB1 | -
glycogen phosphorylase (No1) | glycogen + phosphate + 5.5006e-06 prot_A0A0X8HVE4 => D-glucose 1-phosphate | cytoplasm | - | GPH1 | -
UTP-glucose-1-phosphate uridylyltransferase (reversible) (No1) | diphosphate + UDP-D-glucose + 4.3745e-05 prot_A0A120K2Q2 => D-glucose 1-phosphate + H+ + UTP | cytoplasm | - | AW171_hschr74289 | -
exo-1,3-beta-glucan glucohydrase | (1->3)-beta-D-glucan + H2O => D-glucose | extracellular | 3.2.1.58, 3.2.1.6 | EXG2 or EXG1 or DSE4 or SPR1 | -
glucan 1,4-alpha-glucosidase, vacuole | glycogen + H2O => D-glucose | vacuole | 3.2.1.3 | SGA1 | -
alpha,alpha-trehalase (arm) | H2O + trehalose => pmet_r_0193 | vacuole | - | ATH1 or NTH2 | -
alpha,alpha-trehalase (No1) | pmet_r_0193 [vacuole] + 1.6633e-06 prot_A0A109UZK9 [cytoplasm] => 2 D-glucose [vacuole] | several | - | ATH1 | -
alpha,alpha-trehalase (No2) | pmet_r_0193 [vacuole] + 1.6633e-06 prot_A0A0X8HTN7 [cytoplasm] => 2 D-glucose [vacuole] | several | - | NTH2 | -
hexokinase (D-fructose:ATP) (No1) | ATP + D-fructose + 4.9781e-06 prot_A0A0X8HVU3 => ADP + D-fructose 6-phosphate + H+ | cytoplasm | - | HXK2 | -
hexokinase (D-mannose:ATP) (No1) | ATP + D-mannose + 4.9781e-06 prot_A0A0X8HVU3 => ADP + D-mannose 6-phosphate + H+ | cytoplasm | - | HXK2 | -
phosphopentomutase | alpha-D-ribose 1-phosphate(2-) => ribose-5-phosphate | cytoplasm | 5.4.2.2, 5.4.2.7 | AW171_hschr2397 or PGM2 or PRM15 | -
phosphopentomutase (reversible) | ribose-5-phosphate => alpha-D-ribose 1-phosphate(2-) | cytoplasm | 5.4.2.2, 5.4.2.7 | AW171_hschr2397 or PGM2 or PRM15 | -

Subsystem: Starch and sucrose metabolism